Chondroitin sulfate biosynthesis in Trichuris trichiura

Class: Glycan metabolism. Proteins placed by automatic annotation (unreviewed entries).

Member: protein xylosyltransferase (EC 2.4.2.26). Genes: TTRE_0000482901 (A0A077Z9U3)
  L-seryl-[protein] + UDP-alpha-D-xylose = 3-O-(beta-D-xylosyl)-L-seryl-[protein] + UDP + H(+) [RHEA:50192]
